MapMan bin: Nutrient uptake > metal homeostasis > iron > regulation > IRT1-ubiquitin ligase (IDF1)
Species: Aquilegia oxysepala
Database: MapMan bin assignment (PLAZA 5.0)
Identifier: 25.4.2.1.3
Parent bin: Nutrient uptake > metal homeostasis > iron > regulation

Genes assigned to this bin (1):
- Aqoxy7G02488
